1-deoxy-D-xylulose 5-phosphate biosynthesis in Raineyella antarctica

Class: Metabolic intermediate biosynthesis. Proteins placed by automatic annotation (unreviewed entries).

Sub-pathway: 1-deoxy-D-xylulose 5-phosphate from D-glyceraldehyde 3-phosphate and pyruvate
Step 1 of 1: 1-deoxy-D-xylulose-5-phosphate synthase (EC 2.2.1.7). Genes: dxs (GA0111570_104221, A0A1G6GPN5)
  D-glyceraldehyde 3-phosphate + pyruvate + H(+) = 1-deoxy-D-xylulose 5-phosphate + CO2 [RHEA:12605]
